Organism: Miscanthus sinensis
Source: MapMan bin assignment (PLAZA 5.0)

Subgroup 1 (8):
Misin05G278800, Misin16G023800, Misin05G319900, Misin17G026300, Misin06G267700, Misin16G199600, Misin06G313300, Misin17G202900

Subgroup 2 (16):
Misin12G228800, Misin05G371500, Misin01G007500, Misin08G043200, Misin08G319000, Misin03G104900, Misin16G020300, Misin07G535200, Misin07G049300, Misin19G270700, Misin10G095700, Misin18G232600, Misin06G382000, Misin12G232600, Misin07G124200, Misin09G118600

Subgroup 3 (17):
Misin02G391400, Misin04G341100, Misin16G097500, Misin01G156300, Misin01G472800, Misin15G155000, Misin01G313700, Misin02G147800, Misin02G464000, Misin02G412400, Misin04G266000, Misin03G230800, Misin01G313800, Misin14G135400, Misin03G304700, Misin02G299600, Misin06G271400

MapMan bin: Multi-process regulation > Rop-GTPase regulatory system > ROP GTPase effector activities
Identifier: 27.4.5
Parent bin: Multi-process regulation > Rop-GTPase regulatory system
Child terms with annotated genes: Multi-process regulation > Rop-GTPase regulatory system > ROP GTPase effector activities > GTPase effector (RIP) (8); Multi-process regulation > Rop-GTPase regulatory system > ROP GTPase effector activities > GTPase effector (RIC) (16); Multi-process regulation > Rop-GTPase regulatory system > ROP GTPase effector activities > GTPase effector (BDR) (17)
